# Vitamin B6 metabolism - Intestinimonas butyriciproducens
KEGG pathway ibu00750
Organism: Intestinimonas butyriciproducens (Prokaryotes > Bacteria > Clostridia > Intestinimonas)
Projected from a reference pathway through KEGG orthologs, so not all of it need apply to this organism.
Class: Metabolism > Metabolism of cofactors and vitamins

Reactions:
2-Oxo-3-hydroxy-4-phosphobutanoate <=> O-Phospho-4-hydroxy-L-threonine. O-Phospho-4-hydroxy-L-threonine + 2-Oxoglutarate <=> 2-Oxo-3-hydroxy-4-phosphobutanoate + L-Glutamate (R05085, EC 2.6.1.52). Catalysed by phosphoserine aminotransferase: IB211_00384c.
O-Phospho-4-hydroxy-L-threonine => 4-Hydroxy-L-threonine. O-Phospho-4-hydroxy-L-threonine + H2O <=> 4-Hydroxy-L-threonine + Orthophosphate (R05086, EC 4.2.3.1). Catalysed by threonine synthase: IB211_01586, IB211_03347.
Pyridoxal => Pyridoxal phosphate. ATP + Pyridoxal <=> ADP + Pyridoxal phosphate (R00174, EC 2.7.1.35). Catalysed by pyridoxine kinase: IB211_02499.
Pyridoxine => Pyridoxine phosphate. ATP + Pyridoxine <=> ADP + Pyridoxine phosphate (R01909, EC 2.7.1.35). Catalysed by pyridoxine kinase: IB211_02499.
Pyridoxamine => Pyridoxamine phosphate. ATP + Pyridoxamine <=> ADP + Pyridoxamine phosphate (R02493, EC 2.7.1.35). Catalysed by pyridoxine kinase: IB211_02499.
